Pathway: beta-Lactam resistance - Arcobacter venerupis
KEGG pathway avp01501
Organism: Arcobacter venerupis (Prokaryotes > Bacteria > Campylobacterota > Arcobacter)
The steps and any description are KEGG's general ones. This genome's genes are matched to them by orthology.
Class: Human Diseases > Drug resistance: antimicrobial

Interactions and regulation (reference wiring, genes placed by orthology):
* Key: -> activation, -| inhibition, => induced expression, =| repressed expression, --- binding, -+- dissociation, ..> indirect effect, -/- lost interaction, ... state change.
* AVENP_1177 [oxa] -| beta-Lactam antibiotics
* beta-Lactam antibiotics -| pbpA; mrdA; ftsI; the complex of AVENP_0851 [acrB] group (AVENP_0851 [acrB], AVENP_1133 [acrB], AVENP_2102 [acrB], AVENP_2982 [acrB], AVENP_3108 [acrB]) + AVENP_0850 [acrA] group (AVENP_0850 [acrA], AVENP_1132 [acrA], AVENP_2101 [acrA], AVENP_2981 [acrA], AVENP_3107 [acrA]) + AVENP_0395 [tolC] group (AVENP_0395 [tolC], AVENP_0578 [tolC], AVENP_0606 [tolC], AVENP_0852 [tolC], AVENP_1131 [tolC], AVENP_1842 [tolC], AVENP_2100 [tolC], AVENP_1938 [oprM], AVENP_2771 [oprM], AVENP_2983 [oprM], AVENP_3109 [oprM])

Genes:
* AVENP_1378: glycosyl hydrolase, family 3 [K01207; EC 3.2.1.52]
* AVENP_0850: RND family efflux system, membrane fusion protein [K03585]
* AVENP_1132: RND family efflux system, membrane fusion protein [K03585]
* AVENP_2101: RND family efflux system, membrane fusion protein [K03585]
* AVENP_2981: RND family efflux system, membrane fusion protein [K03585]
* AVENP_3107: RND family efflux system, membrane fusion protein [K03585]
* AVENP_0851: RND family efflux system, inner membrane transporter, AcrB family [K18138]
* AVENP_1133: RND family efflux system, inner membrane transporter, AcrB family [K18138]
* AVENP_2102: RND family efflux system, inner membrane transporter, AcrB family [K18138]
* AVENP_2982: RND family efflux system, inner membrane transporter, AcrB family [K18138]
* AVENP_3108: RND family efflux system, inner membrane transporter, AcrB family [K18138]
* AVENP_1938: efflux transporter, outer membrane factor (OMF) lipoprotein, NodT family [K18139]
* AVENP_2771: putative fusaric acid resistance efflux pump, outer membrane protein [K18139]
* AVENP_2983: RND family efflux system, outer membrane channel protein, TolC family [K18139]
* AVENP_3109: RND family efflux system, outer membrane channel protein, TolC family [K18139]
* AVENP_0395: RND family efflux system, outer membrane channel protein, TolC family [K12340]
* AVENP_0578: RND family efflux system, outer membrane channel protein, TolC family [K12340]
* AVENP_0606: RND family efflux system, outer membrane channel protein, TolC family [K12340]
* AVENP_0852: RND family efflux system, outer membrane channel protein, TolC family [K12340]
* AVENP_1131: RND family efflux system, outer membrane channel protein, TolC family [K12340]
* AVENP_1842: RND family efflux system, outer membrane channel protein, TolC family [K12340]
* AVENP_2100: RND family efflux system, outer membrane channel protein, TolC family [K12340]
* pbpA (AVENP_2659): penicillin-binding protein 1A [K05366; EC 2.4.99.28, 3.4.16.4]
* mrdA (AVENP_1838): penicillin-binding protein 2 [K05515; EC 3.4.16.4]
* ftsI (AVENP_2668): cell division protein FtsI / penicillin-binding protein [K03587; EC 3.4.16.4]
* AVENP_1177: putative class D beta-lactamase [K17838; EC 3.5.2.6]
